Pathway: Glyoxylate and dicarboxylate metabolism - Thalassovivens spotae
KEGG pathway tspo00630
Organism: Thalassovivens spotae (Prokaryotes > Bacteria > Alphaproteobacteria > Thalassovivens)
Genes are placed on KEGG's reference pathway by orthology. The organism may not use every step.
Only part of this genome's gene assignments is listed here.
Class: Metabolism > Carbohydrate metabolism

Reactions:
  (R)-Methylmalonyl-CoA <=> Succinyl-CoA (R00833, EC 5.4.99.2). Catalysed by methylmalonyl-CoA mutase: scpA (UM181_10835).
  Glycine => Ammonia. Glycine + Tetrahydrofolate + NAD+ <=> 5,10-Methylenetetrahydrofolate + Ammonia + CO2 + NADH + H+ (R01221, EC 1.4.1.27). Catalysed by dihydrolipoyl dehydrogenase: lpdA (UM181_10430), lpdA (UM181_12865); glycine cleavage system T protein (aminomethyltransferase): gcvT (UM181_07560).
  Acetate => Acetyl-CoA. ATP + Acetate + CoA <=> AMP + Diphosphate + Acetyl-CoA (R00235, EC 6.2.1.1). Catalysed by acetyl-CoA synthetase: acs (UM181_13685).
